MapMan bin: RNA processing > RNA modification > tRNA methylation > tRNA cytidine-methyltransferase (TRM4)
Species: Oryza brachyantha
Database: MapMan bin assignment (PLAZA 5.0)
Identifier: 16.5.7.9
Parent bin: RNA processing > RNA modification > tRNA methylation

Genes assigned to this bin (2):
- LOC102699527 (RNA cytosine C(5)-methyltransferase NSUN2)
- LOC102704358 (RNA cytosine-C(5)-methyltransferase NSUN2)
